Target: Oc90
Organism: Mus musculus (translated from human by orthology)
Evidence: text mining, prediction, high-throughput screens or automatic expansion of pathway diagrams; not curated as such by hand
Identifier: Q9Z0L3
Protein name: Otoconin-90

Text-mined or predicted regulation:
Transcription factors without a cited paper, each regulates transcription of Oc90: Ctcf, Egr1, Foxa1, Gata3, Mitf, Tfap2c, Tp53 [PAZAR, DoRothEA confidence D]; Hoxb7, Sox10 [ReMap, DoRothEA confidence D]